Glycine biosynthesis in Micromonospora violae

Class: Amino-acid biosynthesis. Proteins placed by automatic annotation (unreviewed entries).

Sub-pathway: glycine from L-serine
Step 1 of 1: glycine hydroxymethyltransferase (EC 2.1.2.1). Genes: glyA (EV382_1640, A0A4Q7UBQ1), glyA (EV382_4042, A0A4Q7UK66)
  (6R)-5,10-methylene-5,6,7,8-tetrahydrofolate + glycine + H2O = (6S)-5,6,7,8-tetrahydrofolate + L-serine [RHEA:15481]
